Protein homeostasis > proteolysis > metallopeptidase activities > carboxypeptidase activities > M28-class carboxypeptidase
Lotus japonicus, MapMan bin assignment (PLAZA 5.0)

Identifier: 19.4.5.7.3
Parent bin: Protein homeostasis > proteolysis > metallopeptidase activities > carboxypeptidase activities

Genes assigned to this bin (6):
- Lj1g0018014
- Lj2g0007985
- Lj2g0016602
- Lj2g0019532
- Lj4g0002448
- Lj5g0022157
